MapMan bin: Protein modification > phosphorylation > protein kinase (WEE)
Species: Populus trichocarpa
Database: MapMan bin assignment (PLAZA 5.0)
Identifier: 18.4.19
Parent bin: Protein modification > phosphorylation

Genes assigned to this bin (2):
- LOC18096461 (wee1-like protein kinase)
- LOC7457953 (wee1-like protein kinase)
